Pathway: Fructose and mannose metabolism - Halosimplex litoreum
KEGG pathway hlt00051
Organism: Halosimplex litoreum (Prokaryotes > Archaea > Methanobacteriota > Halosimplex)
Genes are placed on KEGG's reference pathway by orthology. The organism may not use every step.
Class: Metabolism > Carbohydrate metabolism

GDP-Man biosynthesis, Man => GDP-Man (module M01015, partly present):
(1) D-Mannose => D-Mannose 6-phosphate. Reaction R01326. No gene is listed for this step.
(2) D-Mannose 6-phosphate <=> D-Mannose 1-phosphate (R01818, EC 5.4.2.8). Catalysed by phosphomannomutase / phosphoglucomutase: glmM (I7X12_10360).
(3) D-Mannose 1-phosphate => GDP-mannose. GTP + D-Mannose 1-phosphate <=> Diphosphate + GDP-mannose (R00885, EC 2.7.7.13). Catalysed by mannose-1-phosphate guanylyltransferase: I7X12_12215.

Further reactions:
* D-Fructose => D-Fructose 6-phosphate. ATP + D-Fructose <=> ADP + D-Fructose 6-phosphate (R00760, EC 2.7.1.4). Catalysed by fructokinase: I7X12_12915.
* D-Fructose 1,6-bisphosphate => D-Fructose 6-phosphate. D-Fructose 1,6-bisphosphate + H2O <=> D-Fructose 6-phosphate + Orthophosphate (R00762, EC 3.1.3.11). Catalysed by fructose-1,6-bisphosphatase I: I7X12_04545.
* D-Fructose 1,6-bisphosphate <=> D-Glyceraldehyde 3-phosphate. D-Fructose 1,6-bisphosphate <=> Glycerone phosphate + D-Glyceraldehyde 3-phosphate (R01068, EC 4.1.2.13). Catalysed by fructose-bisphosphate aldolase, class I: I7X12_04550; fructose-bisphosphate aldolase / 2-amino-3,7-dideoxy-D-threo-hept-6-ulosonate synthase: I7X12_04925.
* D-Glyceraldehyde 3-phosphate <=> Glycerone phosphate (R01015, EC 5.3.1.1). Catalysed by triosephosphate isomerase (TIM): tpiA (I7X12_20400).
* D-Fructose 1-phosphate <=> Glycerone phosphate + D-Glyceraldehyde (R02568, EC 4.1.2.13). Catalysed by fructose-bisphosphate aldolase, class I: I7X12_04550; fructose-bisphosphate aldolase / 2-amino-3,7-dideoxy-D-threo-hept-6-ulosonate synthase: I7X12_04925.
* 1,4-beta-D-Mannan => D-Mannose. 1,4-beta-D-Mannan + (n-1) H2O <=> n D-Mannose (R01332, EC 3.2.1.78). Catalysed by mannan endo-1,4-beta-mannosidase: I7X12_06425.
* D-Sorbitol <=> D-Fructose. D-Sorbitol + NAD+ <=> D-Fructose + NADH + H+ (R00875, EC 1.1.1.14). Catalysed by L-iditol 2-dehydrogenase: I7X12_17160.
